Organism: Oryza glaberrima
Source: PlantRegMap (part 10 of 13)

Genes with the motif in their promoter, continued:
ORGLA03G0136600, ORGLA12G0158600, ORGLA04G0193600, ORGLA05G0204500, EPlOGLG00000027075, ORGLA07G0172500, ORGLA02G0230500, ORGLA07G0232400, ORGLA03G0325000, ORGLA07G0251000, ORGLA07G0144700, ORGLA09G0074300, ORGLA01G0181200, ORGLA05G0026900, EPlOGLG00000039327, ORGLA02G0245100, ORGLA03G0180400, EPlOGLG00000013050, EPlOGLG00000035499, ORGLA03G0286200, ORGLA07G0029500, ORGLA03G0350800, EPlOGLG00000034021, ORGLA11G0115700, ORGLA05G0024200,
ORGLA07G0145400, EPlOGLG00000029343, EPlOGLG00000041063, ORGLA03G0367300, ORGLA01G0065700, ORGLA04G0161100, EPlOGLG00000032562, ORGLA11G0146600, ORGLA03G0069100, ORGLA05G0169000, ORGLA04G0088000, EPlOGLG00000003403, ORGLA03G0016000, EPlOGLG00000016756, ORGLA02G0233400, ORGLA06G0187700, ORGLA03G0307700, ORGLA01G0364300, ORGLA01G0266100, ORGLA04G0149100, ORGLA03G0337900, ORGLA01G0380900, EPlOGLG00000036429, ORGLA04G0233300, ORGLA05G0030600,
ORGLA11G0145800, ORGLA02G0175200, EPlOGLG00000028608, ORGLA03G0295300, ORGLA04G0187500, ORGLA05G0081200, ORGLA01G0299300, EPlOGLG00000013051, ORGLA07G0231800, ORGLA06G0143100, EPlOGLG00000023580, ORGLA06G0279200, ORGLA10G0001400, ORGLA08G0177000, EPlOGLG00000020186, EPlOGLG00000038589, ORGLA05G0126300, ORGLA03G0291600, EPlOGLG00000019365, ORGLA07G0112400, EPlOGLG00000015400, EPlOGLG00000032501, ORGLA01G0013100, ORGLA03G0352600, EPlOGLG00000034438,
ORGLA09G0013000, ORGLA03G0405800, ORGLA03G0213600, ORGLA02G0304500, ORGLA12G0003600, ORGLA10G0078900, EPlOGLG00000012089, ORGLA04G0234600, EPlOGLG00000013284, EPlOGLG00000030042, ORGLA02G0243000, ORGLA08G0166000, EPlOGLG00000000931, ORGLA09G0180100, ORGLA12G0112600, ORGLA04G0121100, EPlOGLG00000032322, ORGLA07G0066400, ORGLA04G0176900, ORGLA08G0232400, ORGLA02G0187500, ORGLA05G0131200, ORGLA03G0333200, ORGLA02G0054500, ORGLA12G0049200,
ORGLA08G0022000, ORGLA02G0255900, ORGLA01G0206300, EPlOGLG00000025401, ORGLA01G0039200, ORGLA05G0011700, ORGLA08G0200400, ORGLA06G0160700, ORGLA12G0014100, EPlOGLG00000014514, EPlOGLG00000039720, EPlOGLG00000025535, ORGLA01G0139100, EPlOGLG00000019056, ORGLA07G0197200, EPlOGLG00000040359, ORGLA10G0061600, ORGLA09G0022400, ORGLA02G0332600, ORGLA02G0007600, EPlOGLG00000027358, ORGLA02G0112200, ORGLA07G0221100, ORGLA11G0181700, EPlOGLG00000035203,
ORGLA02G0169600, EPlOGLG00000011533, ORGLA09G0020200, ORGLA12G0063200, ORGLA07G0132700, ORGLA12G0203600, EPlOGLG00000007853, ORGLA03G0130900, EPlOGLG00000024522, ORGLA03G0319900, EPlOGLG00000005458, ORGLA01G0184800, ORGLA01G0327800, ORGLA07G0129900, ORGLA06G0286800, ORGLA03G0140900, ORGLA04G0142400, ORGLA05G0154700, EPlOGLG00000033781, ORGLA10G0166500, ORGLA05G0111400, ORGLA08G0107000, ORGLA01G0260400, ORGLA07G0207200, ORGLA10G0109000,
ORGLA08G0133200, ORGLA08G0026900, ORGLA02G0035000, EPlOGLG00000034569, ORGLA03G0159900, EPlOGLG00000033880, ORGLA05G0113500, ORGLA11G0178400, EPlOGLG00000031693, EPlOGLG00000018886, ORGLA05G0007000, ORGLA12G0029400, ORGLA03G0277100, ORGLA01G0169600, ORGLA10G0054500, ORGLA05G0129500, ORGLA02G0206900, EPlOGLG00000036794, ORGLA01G0146300, ORGLA09G0063600, ORGLA01G0222500, ORGLA07G0120600, EPlOGLG00000032279, ORGLA02G0029000, ORGLA01G0181500,
ORGLA09G0152300, EPlOGLG00000020014, EPlOGLG00000011772, ORGLA04G0124100, EPlOGLG00000006129, ORGLA06G0077400, ORGLA01G0192900, ORGLA08G0169400, ORGLA05G0150000, EPlOGLG00000031752, EPlOGLG00000025477, ORGLA02G0292500, ORGLA11G0021200, ORGLA02G0086600, EPlOGLG00000004369, EPlOGLG00000034076, EPlOGLG00000032060, EPlOGLG00000034023, ORGLA03G0321500, ORGLA02G0239700, ORGLA01G0101500, EPlOGLG00000008074, EPlOGLG00000032326, EPlOGLG00000023883, ORGLA05G0100800,
ORGLA07G0191500, ORGLA08G0173700, EPlOGLG00000031703, ORGLA04G0078900, ORGLA08G0080700, ORGLA02G0017000, ORGLA01G0259000, ORGLA03G0043200, ORGLA02G0244300, ORGLA02G0212000, ORGLA02G0182500, ORGLA07G0206400, ORGLA03G0154100, ORGLA01G0256800, ORGLA05G0033800, ORGLA07G0160900, EPlOGLG00000028101, ORGLA05G0049600, EPlOGLG00000037280, ORGLA08G0136700, ORGLA03G0361300, ORGLA04G0245000, ORGLA10G0145400, ORGLA02G0060200, EPlOGLG00000007093,
EPlOGLG00000004545, ORGLA05G0143500, EPlOGLG00000018028, ORGLA05G0107000, ORGLA04G0249600, EPlOGLG00000029130, ORGLA04G0122600, ORGLA03G0226800, ORGLA03G0379000, ORGLA04G0135300, ORGLA10G0053100, ORGLA07G0166000, ORGLA08G0224700, ORGLA01G0138800, EPlOGLG00000025270, ORGLA05G0008400, ORGLA04G0261900, ORGLA11G0121700, ORGLA09G0105700, ORGLA03G0048400, ORGLA11G0028500, ORGLA03G0411400, EPlOGLG00000028797, ORGLA05G0085200, EPlOGLG00000024439,
ORGLA04G0131600, ORGLA05G0151900, EPlOGLG00000011762, ORGLA04G0210000, ORGLA07G0180200, ORGLA04G0119000, ORGLA10G0146100, EPlOGLG00000002510, EPlOGLG00000020974, ORGLA11G0059300, EPlOGLG00000034104, ORGLA06G0035100, ORGLA05G0153100, ORGLA02G0077200, ORGLA04G0219100, ORGLA08G0027400, EPlOGLG00000025473, ORGLA06G0029400, ORGLA05G0232600, ORGLA09G0135800, EPlOGLG00000027315, ORGLA09G0162000, ORGLA02G0312800, ORGLA06G0214900, EPlOGLG00000032797,
EPlOGLG00000026322, ORGLA03G0277700, EPlOGLG00000041033, ORGLA03G0330700, ORGLA01G0171900, ORGLA08G0039800, EPlOGLG00000017694, ORGLA01G0112000, ORGLA07G0113600, EPlOGLG00000009380, ORGLA03G0048100, ORGLA09G0032900, EPlOGLG00000002392, ORGLA06G0218000, ORGLA10G0042100, EPlOGLG00000019234, ORGLA10G0098900, ORGLA04G0155700, EPlOGLG00000030793, ORGLA11G0010000, ORGLA07G0236900, EPlOGLG00000035614, ORGLA01G0151500, ORGLA08G0232900, ORGLA03G0412100,
ORGLA03G0179500, ORGLA01G0062900, ORGLA06G0112500, EPlOGLG00000004470, ORGLA07G0192900, ORGLA08G0209200, ORGLA08G0076900, EPlOGLG00000003704, ORGLA11G0134600, ORGLA02G0172200, ORGLA09G0107800, ORGLA01G0372600, ORGLA04G0137000, ORGLA08G0005200, ORGLA01G0317200, ORGLA05G0223000, ORGLA02G0050200, EPlOGLG00000004257, ORGLA06G0296800, ORGLA01G0046100, ORGLA09G0054300, ORGLA07G0255600, EPlOGLG00000014398, ORGLA08G0229200, EPlOGLG00000001038,
ORGLA05G0177800, ORGLA11G0088800, ORGLA09G0006800, ORGLA10G0071800, ORGLA08G0123200, EPlOGLG00000019967, ORGLA03G0266800, ORGLA10G0015900, ORGLA09G0121000, ORGLA12G0144300, ORGLA01G0106400, ORGLA03G0161200, ORGLA05G0189300, ORGLA01G0108300, ORGLA01G0073600, ORGLA12G0039500, EPlOGLG00000025388, ORGLA07G0168800, EPlOGLG00000034056, EPlOGLG00000019505, EPlOGLG00000004009, EPlOGLG00000039361, ORGLA06G0282900, ORGLA04G0257600, ORGLA08G0066900,
ORGLA05G0231300, ORGLA09G0095700, EPlOGLG00000018300, ORGLA05G0159300, ORGLA05G0223700, ORGLA01G0051600, ORGLA01G0325600, ORGLA09G0090100, ORGLA11G0046300, ORGLA09G0144200, ORGLA02G0106900, ORGLA08G0050100, EPlOGLG00000032631, ORGLA06G0184700, ORGLA04G0109000, ORGLA01G0152900, ORGLA06G0085400, ORGLA10G0110300, ORGLA05G0030200, ORGLA07G0256600, ORGLA08G0072300, ORGLA08G0202200, ORGLA11G0134500, ORGLA06G0130600, EPlOGLG00000035016,
ORGLA02G0064900, EPlOGLG00000016354, ORGLA01G0087200, ORGLA05G0202300, ORGLA03G0096600, ORGLA03G0069200, EPlOGLG00000025454, EPlOGLG00000004837, ORGLA01G0358900, ORGLA04G0258600, ORGLA01G0054900, ORGLA06G0211300, EPlOGLG00000029464, ORGLA12G0118700, EPlOGLG00000039614, EPlOGLG00000002503, ORGLA08G0049200, ORGLA05G0131000, EPlOGLG00000003339, ORGLA05G0197300, ORGLA07G0264300, ORGLA06G0025100, ORGLA04G0110300, ORGLA09G0130600, ORGLA02G0086300,
ORGLA05G0005000, ORGLA07G0106000, EPlOGLG00000012546, ORGLA10G0140700, ORGLA03G0378700, EPlOGLG00000024306, EPlOGLG00000001629, ORGLA03G0187000, ORGLA04G0202200, EPlOGLG00000033818, ORGLA10G0145700, EPlOGLG00000005390, ORGLA02G0008400, ORGLA01G0093000, ORGLA04G0015800, ORGLA06G0226000, ORGLA04G0018600, ORGLA01G0271200, ORGLA07G0093000, EPlOGLG00000033797, ORGLA01G0090600, ORGLA02G0060100, ORGLA05G0114700, ORGLA02G0326200, EPlOGLG00000027044,
ORGLA06G0195400, ORGLA04G0059300, EPlOGLG00000033591, EPlOGLG00000024416, EPlOGLG00000003679, EPlOGLG00000032557, EPlOGLG00000017589, ORGLA02G0264200, EPlOGLG00000029701, ORGLA03G0185200, ORGLA02G0003200, EPlOGLG00000008030, ORGLA12G0075800, EPlOGLG00000033583, ORGLA04G0129800, EPlOGLG00000020523, EPlOGLG00000031443, ORGLA03G0088600, ORGLA03G0027800, ORGLA04G0004200, ORGLA03G0104300, ORGLA06G0139400, ORGLA02G0018500, ORGLA10G0011900, ORGLA10G0116500,
EPlOGLG00000029425, ORGLA06G0060200, ORGLA06G0227300, ORGLA03G0111200, EPlOGLG00000037177, ORGLA04G0005200, ORGLA01G0385100, EPlOGLG00000000975, ORGLA05G0035900, ORGLA02G0222600, ORGLA05G0132100, EPlOGLG00000038790, ORGLA03G0413700, ORGLA05G0049100, ORGLA02G0057700, EPlOGLG00000003176, ORGLA06G0144500, ORGLA08G0067500, EPlOGLG00000029442, ORGLA08G0165000, ORGLA02G0032100, ORGLA02G0269100, ORGLA11G0219200, ORGLA06G0236900, EPlOGLG00000023853,
EPlOGLG00000020496, EPlOGLG00000028076, ORGLA02G0311000, ORGLA03G0307800, ORGLA02G0274300, EPlOGLG00000038716, ORGLA01G0325900, ORGLA11G0158700, ORGLA11G0199100, ORGLA02G0354700, ORGLA02G0018200, ORGLA07G0052300, ORGLA03G0164200, ORGLA04G0011300, EPlOGLG00000004177, EPlOGLG00000019178, ORGLA03G0234300, ORGLA03G0067900, EPlOGLG00000039819, ORGLA04G0050700, ORGLA03G0044300, ORGLA11G0134800, ORGLA01G0215700, ORGLA02G0319300, ORGLA03G0339100,
ORGLA02G0269800, ORGLA02G0246400, ORGLA07G0045300, ORGLA02G0312300, ORGLA08G0086600, ORGLA05G0196900, ORGLA05G0111000, ORGLA07G0025000, ORGLA09G0050100, ORGLA04G0046000, ORGLA08G0053900, ORGLA01G0115000, EPlOGLG00000016718, ORGLA06G0205100, ORGLA08G0005100, ORGLA07G0129200, ORGLA06G0048600, ORGLA07G0082400, ORGLA03G0171500, ORGLA09G0076800, EPlOGLG00000009362, EPlOGLG00000039608, ORGLA05G0136800, ORGLA04G0070600, ORGLA01G0253200,
ORGLA05G0045500, ORGLA06G0174300, ORGLA04G0262800, ORGLA06G0064600, EPlOGLG00000034015, ORGLA02G0070900, ORGLA02G0200800, ORGLA10G0133200, ORGLA02G0317600, ORGLA12G0196400, ORGLA07G0064000, ORGLA06G0177800, ORGLA07G0068500, ORGLA01G0066900, ORGLA02G0334500, ORGLA05G0147000, ORGLA09G0026300, ORGLA01G0181900, EPlOGLG00000014838, ORGLA08G0033000, ORGLA04G0139500, ORGLA05G0008600, EPlOGLG00000020217, ORGLA05G0029900, ORGLA08G0096300,
ORGLA05G0247800, ORGLA07G0200800, ORGLA03G0185400, ORGLA02G0071100, ORGLA03G0228800, ORGLA10G0075700, ORGLA01G0134200, EPlOGLG00000031582, EPlOGLG00000028111, ORGLA01G0221600, ORGLA06G0045900, EPlOGLG00000040255, ORGLA03G0026000, ORGLA01G0088100, ORGLA02G0329700, ORGLA01G0323900, ORGLA09G0166900, ORGLA09G0154100, ORGLA01G0039000, ORGLA07G0209500, EPlOGLG00000008609, ORGLA02G0153700, ORGLA01G0170700, EPlOGLG00000035458, ORGLA01G0387300,
ORGLA07G0242400, EPlOGLG00000001613, ORGLA08G0218800, ORGLA09G0111700, ORGLA03G0266600, ORGLA05G0025600, ORGLA02G0001000, EPlOGLG00000002385, ORGLA12G0000500, EPlOGLG00000010492, ORGLA03G0144400, ORGLA05G0046200, ORGLA03G0387600, ORGLA03G0379500, ORGLA06G0190800, ORGLA10G0069900, EPlOGLG00000009980, ORGLA03G0002500, ORGLA12G0192100, ORGLA10G0060100, ORGLA09G0067100, EPlOGLG00000020294, ORGLA04G0254600, ORGLA10G0047700, ORGLA05G0148700,
EPlOGLG00000019357, ORGLA12G0198300, EPlOGLG00000026617, ORGLA03G0322000, ORGLA12G0103400, EPlOGLG00000019423, ORGLA07G0038500, ORGLA02G0010400, ORGLA11G0071400, ORGLA02G0160600, ORGLA01G0150100, EPlOGLG00000025021, ORGLA01G0166900, ORGLA07G0218500, ORGLA02G0200400, ORGLA09G0078400, ORGLA05G0179000, ORGLA10G0137900, ORGLA09G0134400, ORGLA04G0088500, ORGLA07G0170100, ORGLA05G0114900, ORGLA02G0255200, ORGLA08G0167400, ORGLA03G0288100,
ORGLA04G0070900, ORGLA03G0052700, ORGLA08G0030000, ORGLA01G0027000, ORGLA03G0077000, ORGLA05G0069900, ORGLA05G0033500, ORGLA01G0177400, ORGLA07G0154100, ORGLA02G0173300, ORGLA05G0182700, ORGLA01G0336700, ORGLA06G0022800, ORGLA01G0178200, ORGLA02G0002100, ORGLA02G0175900, EPlOGLG00000012026, ORGLA01G0290200, ORGLA03G0071200, ORGLA05G0164700, ORGLA06G0273600, ORGLA05G0174200, ORGLA03G0135800, EPlOGLG00000019994, EPlOGLG00000020037,
EPlOGLG00000010696, ORGLA09G0006100, ORGLA02G0062600, ORGLA09G0086600, ORGLA03G0401800, ORGLA03G0056000, ORGLA12G0009200, EPlOGLG00000025586, ORGLA06G0171600, ORGLA07G0052400, EPlOGLG00000029539, ORGLA12G0155700, ORGLA01G0022900, EPlOGLG00000022310, ORGLA05G0109600, ORGLA04G0163300, EPlOGLG00000040698, ORGLA03G0278400, EPlOGLG00000032507, ORGLA08G0233200, EPlOGLG00000035232, EPlOGLG00000028632, EPlOGLG00000029531, ORGLA03G0217700, ORGLA10G0125000,
ORGLA02G0291300, EPlOGLG00000015059, ORGLA11G0213700, ORGLA07G0265200, EPlOGLG00000025208, EPlOGLG00000031293, ORGLA02G0085600, EPlOGLG00000013066, ORGLA12G0164200, ORGLA03G0229200, EPlOGLG00000032589, ORGLA09G0142400, ORGLA08G0235400, ORGLA11G0071800, EPlOGLG00000034320, ORGLA06G0117100, ORGLA01G0313600, EPlOGLG00000025667, ORGLA02G0176100, EPlOGLG00000001819, ORGLA12G0035800, EPlOGLG00000000081, ORGLA01G0306500, EPlOGLG00000011849, EPlOGLG00000033901,
ORGLA07G0067600, ORGLA06G0024600, ORGLA08G0236500, EPlOGLG00000028653, ORGLA02G0236700, EPlOGLG00000029961, ORGLA07G0056700, ORGLA05G0024900, ORGLA02G0323000, ORGLA09G0009100, ORGLA03G0359600, ORGLA05G0110600, EPlOGLG00000014513, ORGLA01G0179300, ORGLA07G0142300, ORGLA05G0003200, EPlOGLG00000003601, ORGLA07G0265900, EPlOGLG00000011508, ORGLA02G0017900, ORGLA04G0075500, ORGLA07G0055300, ORGLA04G0071500, EPlOGLG00000011348, ORGLA09G0137700,
ORGLA01G0148700, ORGLA02G0123900, ORGLA06G0189000, ORGLA12G0027000, ORGLA12G0079100, ORGLA07G0199600, EPlOGLG00000029836, ORGLA01G0248700, ORGLA06G0027800, ORGLA10G0036400, ORGLA12G0085000, ORGLA12G0096300, ORGLA07G0162300, ORGLA11G0147700, ORGLA06G0211200, ORGLA02G0179900, ORGLA08G0178700, ORGLA07G0132100, ORGLA05G0103600, ORGLA02G0185700, ORGLA07G0220600, EPlOGLG00000033436, EPlOGLG00000023808, EPlOGLG00000040289, EPlOGLG00000006400,
ORGLA02G0077300, ORGLA03G0405400, ORGLA10G0062500, ORGLA09G0184300, EPlOGLG00000001185, ORGLA03G0052600, ORGLA07G0196600, EPlOGLG00000030724, ORGLA06G0150800, ORGLA05G0025100, ORGLA01G0072800, ORGLA05G0168200, ORGLA07G0224100, ORGLA12G0094800, ORGLA01G0259200, ORGLA02G0013600, ORGLA12G0050500, ORGLA08G0168200, EPlOGLG00000008257, ORGLA01G0182300, ORGLA03G0317400, ORGLA05G0044000, EPlOGLG00000036433, EPlOGLG00000033614, EPlOGLG00000019072,
ORGLA11G0088600, ORGLA08G0217600, ORGLA04G0033900, EPlOGLG00000022946, ORGLA03G0086400, EPlOGLG00000033431, EPlOGLG00000018601, ORGLA07G0145700, EPlOGLG00000024181, EPlOGLG00000018834, ORGLA03G0222000, ORGLA01G0115500, EPlOGLG00000032657, ORGLA11G0156300, ORGLA07G0072400, ORGLA01G0036700, EPlOGLG00000016548, ORGLA07G0149100, ORGLA02G0090100, ORGLA12G0031100, ORGLA09G0168000, ORGLA10G0046100, ORGLA06G0235100, EPlOGLG00000001788, ORGLA01G0012200,
ORGLA03G0026800, EPlOGLG00000025482, EPlOGLG00000025143, ORGLA03G0247900, EPlOGLG00000029825, ORGLA03G0156100, EPlOGLG00000001529, ORGLA05G0197700, ORGLA01G0401000, ORGLA01G0111700, ORGLA08G0048800, ORGLA03G0193600, ORGLA11G0039800, ORGLA12G0006700, ORGLA01G0101900, EPlOGLG00000030777, ORGLA11G0017400, ORGLA01G0331100, ORGLA08G0116700, ORGLA06G0056600, ORGLA05G0191000, ORGLA06G0056900, EPlOGLG00000012800, EPlOGLG00000003082, ORGLA01G0377300,
EPlOGLG00000039110, ORGLA10G0079900, ORGLA11G0170200, ORGLA08G0092600, EPlOGLG00000020345, ORGLA11G0136200, EPlOGLG00000012724, ORGLA02G0015600, ORGLA12G0001300, EPlOGLG00000011213, ORGLA04G0160400, ORGLA10G0020400, ORGLA03G0228700, EPlOGLG00000027266, ORGLA08G0189000, ORGLA02G0047700, ORGLA07G0178600, ORGLA01G0276000, EPlOGLG00000009688, ORGLA08G0160000, EPlOGLG00000033437, ORGLA01G0386600, ORGLA12G0149300, ORGLA06G0159200, ORGLA05G0173000,
EPlOGLG00000034582, ORGLA01G0259100, ORGLA03G0108400, EPlOGLG00000013078, ORGLA03G0048900, ORGLA05G0145800, EPlOGLG00000002620, ORGLA06G0062000, ORGLA10G0070200, EPlOGLG00000006580, ORGLA02G0070000, ORGLA02G0211500, ORGLA01G0263400, ORGLA03G0019100, ORGLA09G0096200, EPlOGLG00000029784, ORGLA05G0105700, ORGLA10G0074800, EPlOGLG00000001673, ORGLA06G0140800, ORGLA04G0144600, ORGLA01G0070300, ORGLA02G0228600, EPlOGLG00000025094, ORGLA05G0149100,
ORGLA03G0301500, ORGLA03G0126100, ORGLA10G0161900, ORGLA05G0205000, ORGLA12G0143200, ORGLA06G0156400, ORGLA08G0025900, ORGLA01G0081900, EPlOGLG00000033921, ORGLA03G0137900, EPlOGLG00000025111, ORGLA09G0016400, ORGLA11G0056000, EPlOGLG00000025601, ORGLA03G0030100, ORGLA11G0117700, ORGLA07G0179500, ORGLA03G0018200, EPlOGLG00000012179, ORGLA03G0249000, ORGLA07G0166300, ORGLA04G0128400, ORGLA02G0157500, EPlOGLG00000012031, ORGLA12G0139500,
ORGLA01G0056900, ORGLA08G0182000, EPlOGLG00000038898, ORGLA03G0009000, ORGLA02G0093200, ORGLA10G0074000, ORGLA03G0328200, EPlOGLG00000040417, ORGLA12G0206600, EPlOGLG00000010762, ORGLA08G0041600, ORGLA03G0317600, EPlOGLG00000028683, EPlOGLG00000020125, EPlOGLG00000031587, EPlOGLG00000034252, EPlOGLG00000033626, ORGLA06G0253100, ORGLA05G0196800, ORGLA06G0228900, ORGLA03G0181500, ORGLA01G0078600, EPlOGLG00000032552, EPlOGLG00000018147, EPlOGLG00000019497,
EPlOGLG00000025340, ORGLA07G0136000, ORGLA06G0011900, EPlOGLG00000034833, ORGLA07G0193700, ORGLA07G0245800, ORGLA05G0093400, ORGLA02G0301900, ORGLA03G0241700, ORGLA05G0229700, EPlOGLG00000040406, ORGLA05G0184700, ORGLA05G0067200, ORGLA09G0126100, ORGLA04G0230700, ORGLA05G0168900, ORGLA04G0040700, ORGLA02G0127000, EPlOGLG00000024261, ORGLA08G0132400, ORGLA10G0011300, ORGLA12G0186000, ORGLA05G0173700, ORGLA12G0143100, ORGLA05G0116900,
ORGLA10G0015600, ORGLA04G0157300, ORGLA01G0051100, ORGLA03G0120900, EPlOGLG00000027184, ORGLA01G0291900, ORGLA04G0191500, EPlOGLG00000020149, ORGLA06G0127600, ORGLA07G0086600, ORGLA03G0386500, EPlOGLG00000020603, ORGLA10G0007000, ORGLA03G0209700, EPlOGLG00000032409, ORGLA02G0059700, ORGLA11G0028600, ORGLA02G0183900, ORGLA12G0096900, ORGLA07G0218100, ORGLA11G0197200, ORGLA05G0225900, ORGLA11G0167900, ORGLA04G0066500, ORGLA10G0060900,
EPlOGLG00000031725, ORGLA07G0036200, ORGLA12G0140100, EPlOGLG00000030912, EPlOGLG00000031590, ORGLA02G0285000, ORGLA04G0155200, ORGLA04G0005300, ORGLA01G0381000, ORGLA04G0180800, ORGLA01G0325100, ORGLA06G0183800, EPlOGLG00000038456, EPlOGLG00000041143, ORGLA10G0036500, ORGLA09G0165500, ORGLA01G0056600, ORGLA01G0159400, ORGLA05G0203500, ORGLA11G0209100, ORGLA06G0095200, ORGLA01G0153500, ORGLA03G0079300, ORGLA08G0081600, ORGLA09G0170700,
ORGLA04G0072400, ORGLA12G0198100, ORGLA10G0049100, EPlOGLG00000022124, ORGLA01G0073300, EPlOGLG00000004659, ORGLA04G0008000, ORGLA02G0214200, ORGLA10G0133100, ORGLA10G0123900, ORGLA12G0037700, ORGLA12G0104200, ORGLA04G0073400, EPlOGLG00000007383, ORGLA02G0236500, EPlOGLG00000000840, ORGLA12G0016200, ORGLA07G0144000, EPlOGLG00000038353, ORGLA03G0301700, ORGLA01G0031800, ORGLA03G0238400, ORGLA01G0334200, ORGLA01G0051300, ORGLA05G0012900,
ORGLA10G0055600, EPlOGLG00000029335, ORGLA01G0168100, ORGLA03G0052900, ORGLA04G0153200, ORGLA03G0045600, ORGLA05G0237100, ORGLA05G0103500, ORGLA03G0157500, ORGLA12G0117100, ORGLA06G0184300, EPlOGLG00000025794, ORGLA11G0183800, ORGLA03G0125300, ORGLA01G0370100, EPlOGLG00000013820, ORGLA09G0100800, ORGLA08G0168100, ORGLA02G0311300, ORGLA01G0074400, EPlOGLG00000004765, ORGLA01G0273300, ORGLA01G0249500, ORGLA01G0371000, ORGLA05G0216800,
ORGLA03G0142900, ORGLA09G0059100, EPlOGLG00000037363, ORGLA06G0184000, ORGLA02G0111600, ORGLA01G0350300, EPlOGLG00000018527, ORGLA07G0182700, ORGLA11G0212800, ORGLA01G0140200, ORGLA05G0222300, EPlOGLG00000011524, ORGLA11G0006400, ORGLA11G0129700, ORGLA01G0210900, ORGLA03G0148900, ORGLA09G0146200, ORGLA11G0162400, ORGLA09G0120500, ORGLA10G0115400, ORGLA11G0131100, EPlOGLG00000033469, EPlOGLG00000000789, EPlOGLG00000016021, EPlOGLG00000031471,
ORGLA10G0024700, ORGLA02G0167100, ORGLA12G0205000, ORGLA04G0134100, ORGLA10G0134100, EPlOGLG00000017728, ORGLA10G0067200, ORGLA12G0089000, ORGLA05G0045000, ORGLA12G0150900, ORGLA04G0278100, ORGLA02G0093000, ORGLA06G0153400, ORGLA01G0120500, ORGLA08G0171100, EPlOGLG00000014926, ORGLA04G0234100, ORGLA05G0034400, EPlOGLG00000015702, ORGLA06G0196600, EPlOGLG00000032496, ORGLA03G0099300, ORGLA12G0099700, ORGLA02G0041400, ORGLA06G0292200,
ORGLA03G0037800, ORGLA05G0025400, ORGLA12G0142400, ORGLA02G0239400, ORGLA03G0095500, EPlOGLG00000025343, ORGLA03G0343100, ORGLA08G0111500, ORGLA03G0264200, ORGLA05G0172500, ORGLA09G0115800, ORGLA05G0097200, ORGLA04G0152700, EPlOGLG00000025927, ORGLA08G0065200, ORGLA03G0169200, ORGLA09G0165200, ORGLA09G0024500, ORGLA09G0103700, ORGLA08G0189900, EPlOGLG00000004901, EPlOGLG00000032316, ORGLA03G0355500, ORGLA02G0170400, ORGLA09G0060200,
ORGLA12G0034100, ORGLA07G0106800, ORGLA02G0206300, ORGLA10G0050900, EPlOGLG00000033936, EPlOGLG00000034327, ORGLA02G0270700, ORGLA07G0243000, ORGLA02G0328700, ORGLA12G0038800, ORGLA08G0186600, ORGLA07G0085400, EPlOGLG00000029416, ORGLA08G0209600, ORGLA02G0273600, ORGLA10G0060400, EPlOGLG00000032081, ORGLA03G0147200, ORGLA01G0288200, ORGLA08G0035200, ORGLA11G0075900, ORGLA05G0214800, ORGLA02G0123700, ORGLA01G0036800, EPlOGLG00000021009,
EPlOGLG00000024010, ORGLA04G0144000, ORGLA12G0123100, ORGLA08G0054300, ORGLA11G0052300, ORGLA02G0270800, EPlOGLG00000035197, ORGLA06G0219800, ORGLA04G0127000, ORGLA07G0085200, ORGLA01G0358600, ORGLA01G0330700, ORGLA05G0058300, EPlOGLG00000013986, ORGLA10G0011800, EPlOGLG00000029418, EPlOGLG00000038661, ORGLA06G0234400, ORGLA01G0149100, ORGLA07G0143400, EPlOGLG00000015801, ORGLA05G0202800, ORGLA07G0168500, EPlOGLG00000032718, EPlOGLG00000001969,
EPlOGLG00000040271, ORGLA01G0311200, ORGLA08G0093300, EPlOGLG00000025640, EPlOGLG00000023140, EPlOGLG00000031733, EPlOGLG00000009585, EPlOGLG00000007846, ORGLA03G0380100, EPlOGLG00000001451, ORGLA02G0044500, EPlOGLG00000017168, ORGLA12G0197600, ORGLA07G0232800, ORGLA11G0051200, ORGLA07G0187000, EPlOGLG00000002702, ORGLA08G0137400, EPlOGLG00000033393, ORGLA01G0320000, EPlOGLG00000033977, ORGLA08G0136200, EPlOGLG00000030195, ORGLA09G0079600, ORGLA04G0069600,
ORGLA09G0075100, ORGLA04G0154300, EPlOGLG00000019278, EPlOGLG00000023067, ORGLA10G0020500, ORGLA03G0314100, ORGLA01G0162600, ORGLA01G0408900, EPlOGLG00000004567, ORGLA05G0134200, EPlOGLG00000031482, EPlOGLG00000004462, ORGLA05G0111900, ORGLA06G0054200, ORGLA07G0230200, EPlOGLG00000022633, ORGLA04G0052600, EPlOGLG00000029276, ORGLA01G0316000, ORGLA03G0025800, ORGLA09G0055800, ORGLA03G0079000, ORGLA12G0012400, EPlOGLG00000040704, ORGLA08G0161200,
ORGLA04G0213700, EPlOGLG00000037490, ORGLA04G0039600, EPlOGLG00000015759, ORGLA02G0159400, EPlOGLG00000025255, EPlOGLG00000010915, ORGLA10G0112300, ORGLA04G0089700, ORGLA02G0290400, EPlOGLG00000033756, EPlOGLG00000032211, ORGLA03G0403700, ORGLA02G0293300, ORGLA09G0126200, ORGLA01G0132000, ORGLA02G0258000, ORGLA01G0089500, EPlOGLG00000019540, ORGLA07G0158000, ORGLA02G0027100, ORGLA03G0393700, ORGLA04G0027100, ORGLA03G0092500, ORGLA09G0074000,
EPlOGLG00000030722, ORGLA11G0175100, ORGLA09G0112400, ORGLA05G0076400, ORGLA06G0013700, EPlOGLG00000034636, ORGLA05G0047000, ORGLA05G0031200, ORGLA05G0147600, ORGLA02G0211400, EPlOGLG00000033271, ORGLA02G0092900, ORGLA12G0020000, ORGLA05G0058200, ORGLA04G0137200, ORGLA04G0253300, ORGLA06G0109900, ORGLA02G0015900, ORGLA05G0045800, ORGLA02G0280800, ORGLA03G0326600, ORGLA08G0133100, ORGLA08G0058300, ORGLA05G0082500, ORGLA03G0375400,
ORGLA01G0359400, ORGLA05G0031400, ORGLA04G0158900, ORGLA08G0092100, ORGLA05G0121300, ORGLA11G0083500, ORGLA06G0246300, ORGLA03G0286400, ORGLA11G0029100, ORGLA01G0304800, MLO, EPlOGLG00000005651, ORGLA08G0106100, ORGLA07G0133000, ORGLA08G0188700, ORGLA11G0061200, EPlOGLG00000031736, EPlOGLG00000032357, EPlOGLG00000032748, EPlOGLG00000024626, ORGLA10G0161800, EPlOGLG00000000144, ORGLA11G0175300, ORGLA12G0081600, EPlOGLG00000002275,
EPlOGLG00000003749, EPlOGLG00000001895, EPlOGLG00000018073, ORGLA02G0254400, ORGLA08G0090900, EPlOGLG00000016080, EPlOGLG00000041013, ORGLA12G0116700, ORGLA02G0213900, ORGLA01G0161300, ORGLA11G0110000, ORGLA11G0152900, ORGLA04G0243900, ORGLA03G0287700, ORGLA12G0045700, EPlOGLG00000034058, EPlOGLG00000027091, EPlOGLG00000034471, ORGLA06G0093000, ORGLA03G0316800, ORGLA08G0012400, ORGLA11G0201400, ORGLA04G0253400, ORGLA07G0215100, ORGLA03G0293700,
ORGLA05G0012200, ORGLA04G0032900, ORGLA02G0041300, ORGLA05G0016400, ORGLA06G0209700, ORGLA01G0272500, ORGLA05G0062700, ORGLA01G0217700, ORGLA05G0018600, EPlOGLG00000017074, ORGLA03G0384800, ORGLA01G0218500, ORGLA04G0059800, ORGLA06G0076200, ORGLA07G0157800, ORGLA08G0102100, ORGLA07G0078100, ORGLA05G0151800, ORGLA12G0108800, ORGLA11G0099800, EPlOGLG00000035977, ORGLA07G0144600, ORGLA05G0184400, ORGLA07G0159700, ORGLA01G0174500,
EPlOGLG00000001827, ORGLA03G0049800, ORGLA06G0067900, ORGLA04G0006100, ORGLA09G0030800, ORGLA05G0114200, EPlOGLG00000025059, EPlOGLG00000016316, ORGLA08G0034200, ORGLA05G0107600, ORGLA03G0016300, EPlOGLG00000001993, ORGLA01G0031900, EPlOGLG00000025598, ORGLA05G0103100, ORGLA03G0148500, ORGLA07G0011700, ORGLA01G0251400, EPlOGLG00000018676, ORGLA07G0261600, ORGLA02G0132700, ORGLA08G0174300, ORGLA05G0213600, ORGLA05G0193900, ORGLA03G0162700,
ORGLA04G0208200, EPlOGLG00000022249, ORGLA05G0145100, EPlOGLG00000003871, ORGLA03G0078400, ORGLA04G0088800, ORGLA10G0138200, ORGLA02G0060000, ORGLA03G0049700, ORGLA04G0097400, ORGLA11G0028800, EPlOGLG00000003967, ORGLA02G0107700, ORGLA01G0079100, ORGLA01G0201800, ORGLA10G0129200, ORGLA09G0159900, EPlOGLG00000024620, EPlOGLG00000003064, ORGLA06G0289000, EPlOGLG00000017388, ORGLA07G0109700, EPlOGLG00000023648, ORGLA01G0300000, ORGLA05G0083600,
ORGLA01G0314800, ORGLA09G0083300, ORGLA07G0075400, EPlOGLG00000002491, ORGLA03G0071000, ORGLA03G0109600, ORGLA01G0076000, ORGLA06G0072500, EPlOGLG00000039708, ORGLA05G0023400, ORGLA12G0073800, ORGLA01G0250900, EPlOGLG00000041082, ORGLA05G0215700, ORGLA08G0125500, EPlOGLG00000020167, ORGLA04G0158800, EPlOGLG00000008637, ORGLA05G0049900, ORGLA01G0115900, EPlOGLG00000015604, EPlOGLG00000001059, EPlOGLG00000005716, ORGLA03G0215900, ORGLA03G0320600,
ORGLA08G0144500, ORGLA06G0203900, ORGLA12G0204800, ORGLA03G0051500, ORGLA07G0030000, ORGLA11G0053700, ORGLA06G0089200, ORGLA06G0280500, ORGLA06G0293800, ORGLA01G0043600, ORGLA04G0133400, ORGLA02G0285200, ORGLA07G0257400, ORGLA06G0047000, EPlOGLG00000036140, ORGLA11G0153100, ORGLA07G0153200, ORGLA09G0157700, ORGLA05G0130800, ORGLA12G0040800, EPlOGLG00000027599, ORGLA02G0200500, ORGLA07G0000300, ORGLA05G0245100, ORGLA01G0166500,
ORGLA12G0120100, ORGLA04G0218700, ORGLA12G0095400, ORGLA06G0066000, EPlOGLG00000034572, EPlOGLG00000011855, ORGLA07G0150700, ORGLA06G0227000, ORGLA03G0209800, ORGLA07G0176800, ORGLA08G0126800, ORGLA03G0052800, ORGLA04G0196000, EPlOGLG00000031843, ORGLA02G0021000, ORGLA12G0079600, ORGLA01G0406300, ORGLA12G0000400, ORGLA11G0002800, EPlOGLG00000002222, ORGLA10G0135900, ORGLA08G0063900, ORGLA06G0014800, ORGLA01G0164000, ORGLA04G0269800,
ORGLA06G0132500, EPlOGLG00000017935, ORGLA03G0268900, ORGLA01G0032700, ORGLA03G0075300, ORGLA03G0212000, ORGLA08G0218100, ORGLA08G0194600, ORGLA12G0035200, EPlOGLG00000041035, EPlOGLG00000031687, ORGLA09G0160500, ORGLA01G0238000, ORGLA10G0016700, ORGLA02G0174100, ORGLA12G0163000, EPlOGLG00000020197, ORGLA06G0024000, ORGLA02G0320100, ORGLA10G0112200, EPlOGLG00000029465, ORGLA07G0087800, ORGLA01G0261900, ORGLA06G0135600, EPlOGLG00000009141

Regulon: ORGLA08G0193700 targets
